Organism: Mycoplasmopsis gallinacea. Proteins placed by automatic annotation (unreviewed entries).

Sub-pathway: S-adenosyl-L-methionine from L-methionine
Step 1 of 1: methionine adenosyltransferase (EC 2.5.1.6). Genes: metK (NCTC10183_00284, A0A449A2Q0)
  L-methionine + ATP + H2O = S-adenosyl-L-methionine + phosphate + diphosphate [RHEA:21080]

Pathway: S-adenosyl-L-methionine biosynthesis (amino-acid biosynthesis) in Mycoplasmopsis gallinacea.
